A KEGG organism pathway
Organism: Sylvia atricapilla (blackcap) (Eukaryotes > Animals > Birds > Passeriformes)
Derived from the reference map by orthology, which does not show that the pathway is active here.
Only part of this genome's gene assignments is listed here.

## Interactions and regulation (reference wiring, genes placed by orthology)
- Key: -> activation, -| inhibition, => induced expression, =| repressed expression, --- binding, -+- dissociation, ..> indirect effect, -/- lost interaction, ... state change.
- VAMP1/VAMP3/136365800 [VAMP2] -> the complex of SNAP23 + STX1A group (STX1A, STX3, STX2, 136374177 [STX1B_2_3])
- VAMP4 -> the complex of SNAP23 + STX1A group
- VAMP4 -> the complex of STX16 + STX6 + VTI1B/VTI1A
- YKT6 -> the complex of VTI1B/VTI1A + STX7
- BET1/BET1L -> the complex of SEC22B + GOSR2
- SEC22B -> the complex of BNIP1 + USE1 + STX18

## Genes
- STX1A (136369986): syntaxin 1A [K04560]
- STX3 (136362112): syntaxin 1B/2/3 [K08486]
- STX2 (136369119): syntaxin 1B/2/3 [K08486]
- 136374177: syntaxin 1B/2/3 [K08486]
- STX11 (136359203): syntaxin 11 [K08487]
- STX19 (136375359): syntaxin 11 [K08487]
- STX7 (136359094): syntaxin-7 [K08488]
- STX16 (136368600): syntaxin 16 [K08489]
- STX17 (136366623): syntaxin-17 [K08491]
- STX18 (136360197): syntaxin 18 [K08492]
- VTI1B (136362653): vesicle transport through interaction with t-SNAREs 1 [K08493]
- VTI1A (136364030): vesicle transport through interaction with t-SNAREs 1 [K08493]
- GOSR1 (136370146): Golgi SNAP receptor complex member 1 [K08495]
- GOSR2 (136372341): Golgi SNAP receptor complex member 2 [K08496]
- BNIP1 (136367601): protein transport protein SEC20 [K08497]
- STX6 (136364730): syntaxin 6 [K08498]
- BET1 (136360401): blocked early in transport 1 [K08504]
- BET1L (136362245): blocked early in transport 1 [K08504]
- USE1 (136372034): unconventional SNARE in the endoplasmic reticulum protein 1 [K08507]
- SNAP23 (136362589): synaptosomal-associated protein 23 [K08508]
- SNAP29 (136368906): synaptosomal-associated protein 29 [K08509]
- VAMP1 (136375573): vesicle-associated membrane protein 1 [K08510]
- VAMP8 (136372470): vesicle-associated membrane protein 8 isoform X1 [K08512]
- VAMP4 (136364769): vesicle-associated membrane protein 4 [K08513]
- 136372546: vesicle-associated membrane protein 5 [K08514]
- VAMP7 (136370454): vesicle-associated membrane protein 7 [K08515]
- YKT6 (136372564): synaptobrevin homolog YKT6 [K08516]
- SEC22B (136364784): vesicle transport protein SEC22 [K08517]
- 136365800: vesicle-associated membrane protein 2 [K13504]
- VAMP3 (136370726): vesicle-associated membrane protein 3 [K13505]

This pathway is SNARE interactions in vesicular transport - Sylvia atricapilla (blackcap).
KEGG pathway sati04130
Class: Genetic Information Processing > Folding, sorting and degradation
